Atp1b3
Organism: Rattus norvegicus (translated from human by orthology)
Evidence: text mining, prediction, high-throughput screens or automatic expansion of pathway diagrams; not curated as such by hand
Identifier: Q63377
Protein name: Sodium/potassium-transporting ATPase subunit beta-3

Text-mined or predicted regulation:
Transcription factors without a cited paper, each regulates transcription of Atp1b3: A0A8I5ZMQ8, E2f4, Egr1, Ets1, Mitf, Tfap2c [PAZAR, DoRothEA confidence D]; Hbp1, Zfx [ReMap, DoRothEA confidence D]